Sulfur metabolism - Ascochyta rabiei
KEGG pathway arab00920
Organism: Ascochyta rabiei (Eukaryotes > Fungi > Ascomycetes > Dothideomycetes)
Genes are placed on KEGG's reference pathway by orthology. The organism may not use every step.
Class: Metabolism > Energy metabolism

[Assimilatory sulfate reduction, sulfate => H2S (module M00176, complete in this genome)]
1) Sulfate <=> Adenylyl sulfate. ATP + Sulfate <=> Diphosphate + Adenylyl sulfate (R00529, EC 2.7.7.4). Catalysed by sulfate adenylyltransferase: EKO05_0004533.
2) Adenylyl sulfate => 3'-Phosphoadenylyl sulfate. ATP + Adenylyl sulfate <=> ADP + 3'-Phosphoadenylyl sulfate (R00509, EC 2.7.1.25). Catalysed by adenylylsulfate kinase: EKO05_0001587.
3) 3'-Phosphoadenylyl sulfate => Sulfite. Thioredoxin + 3'-Phosphoadenylyl sulfate <=> Thioredoxin disulfide + Sulfite + Adenosine 3',5'-bisphosphate (R02021, EC 1.8.4.8). Catalysed by phosphoadenosine phosphosulfate reductase: EKO05_0004534.
4) Sulfite <=> Hydrogen sulfide. Hydrogen sulfide + 3 NADP+ + 3 H2O <=> Sulfite + 3 NADPH + 3 H+ (R00858, EC 1.8.1.2). Catalysed by sulfite reductase (NADPH) flavoprotein alpha-component: EKO05_0010634; sulfite reductase (NADPH) hemoprotein beta-component: EKO05_0009178.

[Further reactions]
  O-Acetyl-L-serine + Hydrogen sulfide => L-Cysteine. O-Acetyl-L-serine + Hydrogen sulfide <=> L-Cysteine + Acetate (R00897, EC 2.5.1.47). Catalysed by cysteine synthase: EKO05_0002302, EKO05_0010084; O-acetylhomoserine/O-acetylserine sulfhydrylase: EKO05_0008581.
  Sulfate <=> Adenylyl sulfate. ADP + Sulfate <=> Orthophosphate + Adenylyl sulfate (R00530, EC 2.7.7.5). Catalysed by sulfate adenylyltransferase (ADP) / ATP adenylyltransferase: EKO05_0004395.
  3'-Phosphoadenylyl sulfate => Adenylyl sulfate. 3'-Phosphoadenylyl sulfate + H2O <=> Adenylyl sulfate + Orthophosphate (R00508, EC 3.1.3.7). Catalysed by 3'(2'), 5'-bisphosphate nucleotidase: EKO05_0006014, EKO05_0007476.
  Sulfite => Sulfate. Sulfite + Oxygen + H2O <=> Sulfate + Hydrogen peroxide (R00533, EC 1.8.3.1). Catalysed by sulfite oxidase: EKO05_0009878, EKO05_0010780.
  O-Succinyl-L-homoserine + Hydrogen sulfide => Succinate + L-Homocysteine. O-Succinyl-L-homoserine + Hydrogen sulfide <=> L-Homocysteine + Succinate (R01288, EC 2.5.1.48). Catalysed by cystathionine gamma-synthase: EKO05_0009632.
  Hydrogen sulfide => S-Sulfanylglutathione. Hydrogen sulfide + Glutathione + Quinone <=> S-Sulfanylglutathione + Hydroquinone (R11929, EC 1.8.5.8). Catalysed by eukaryotic sulfide quinone oxidoreductase: EKO05_0007306.
  Thiosulfate => Sulfite. Thiosulfate + Cyanide ion <=> Sulfite + Thiocyanate (R01931, EC 2.8.1.1). Catalysed by thiosulfate/3-mercaptopyruvate sulfurtransferase: EKO05_0004312.
  L-Homoserine => O-Succinyl-L-homoserine. Succinyl-CoA + L-Homoserine <=> CoA + O-Succinyl-L-homoserine (R01777, EC 2.3.1.46). Catalysed by homoserine O-acetyltransferase/O-succinyltransferase: EKO05_0011307.

[Modules complete in this genome]
  Assimilatory sulfate reduction, sulfate => H2S (M00176)
